L-lysine degradation via saccharopine pathway in Neolewinella xylanilytica

Class: Amino-acid degradation. Proteins placed by automatic annotation (unreviewed entries).

Sub-pathway: glutaryl-CoA from L-lysine
Step 6 of 6: dihydrolipoyllysine-residue succinyltransferase (EC 2.3.1.61). Genes: CLV84_2071 (A0A2S6I275)
  N(6)-[(R)-dihydrolipoyl]-L-lysyl-[protein] + succinyl-CoA = N(6)-[(R)-S(8)-succinyldihydrolipoyl]-L-lysyl-[protein] + CoA [RHEA:15213]
